CTP biosynthesis via de novo pathway in Tessaracoccus aquimaris

Class: Pyrimidine metabolism. Proteins placed by automatic annotation (unreviewed entries).

Sub-pathway: UDP from UMP (UMPK route)
Step 1 of 1: UMP kinase (EC 2.7.4.22). Genes: pyrH (BW730_03625, A0A1Q2CST6)
  UMP + ATP = UDP + ADP [RHEA:24400]
